D-alanine biosynthesis in Faunimonas pinastri

Class: Amino-acid biosynthesis. Proteins placed by automatic annotation (unreviewed entries).

Sub-pathway: D-alanine from L-alanine
Step 1 of 1: alanine racemase (EC 5.1.1.1). Genes: SAMN05216548_102428 (A0A1H9DD52)
  L-alanine = D-alanine [RHEA:20249]
